Pathway: Lysine degradation - Qipengyuania profunda
KEGG pathway qpr00310
Organism: Qipengyuania profunda (Prokaryotes > Bacteria > Alphaproteobacteria > Qipengyuania)
Genes are placed on KEGG's reference pathway by orthology. The organism may not use every step.
Class: Metabolism > Amino acid metabolism

[Reactions]
- 5-Oxopentanoate <=> Glutarate. 5-Oxopentanoate + NAD+ + H2O <=> Glutarate + NADH + H+ (R02401, EC 1.2.1.20). Catalysed by succinate-semialdehyde dehydrogenase / glutarate-semialdehyde dehydrogenase: SD421_12240.
- Glutaryl-CoA => Crotonoyl-CoA. Glutaryl-CoA + Electron-transferring flavoprotein <=> Crotonoyl-CoA + Reduced electron-transferring flavoprotein + CO2 (R02488, EC 1.3.8.6). Catalysed by glutaryl-CoA dehydrogenase: SD421_07610.
- Crotonoyl-CoA => (S)-3-Hydroxybutanoyl-CoA. (S)-3-Hydroxybutanoyl-CoA <=> Crotonoyl-CoA + H2O (R03026, EC 4.2.1.17). Catalysed by enoyl-CoA hydratase: SD421_15280.
- Acetoacetyl-CoA => Acetyl-CoA. 2 Acetyl-CoA <=> CoA + Acetoacetyl-CoA (R00238, EC 2.3.1.9). Catalysed by acetyl-CoA C-acetyltransferase: SD421_03530, SD421_07585, SD421_10310, SD421_12190.
- [Dihydrolipoyllysine-residue succinyltransferase] S-glutaryldihydrolipoyllysine => Glutaryl-CoA. Glutaryl-CoA + Enzyme N6-(dihydrolipoyl)lysine <=> CoA + [Dihydrolipoyllysine-residue succinyltransferase] S-glutaryldihydrolipoyllysine (R02571, EC 2.3.1.61). Catalysed by 2-oxoglutarate dehydrogenase E2 component (dihydrolipoamide succinyltransferase): odhB (SD421_08970).
- Enzyme N6-(dihydrolipoyl)lysine => Enzyme N6-(lipoyl)lysine. Enzyme N6-(dihydrolipoyl)lysine + NAD+ <=> Enzyme N6-(lipoyl)lysine + NADH + H+ (R07618, EC 1.8.1.4). Catalysed by dihydrolipoyl dehydrogenase: lpdA (SD421_08965), lpdA (SD421_10755).
- 4-Trimethylammoniobutanal => 4-Trimethylammoniobutanoate. 4-Trimethylammoniobutanal + NAD+ + H2O <=> 4-Trimethylammoniobutanoate + NADH + H+ (R03283, EC 1.2.1.3). Catalysed by aldehyde dehydrogenase (NAD+): SD421_15795.

[Compounds on the reference map, across all species]
Acetyl-CoA; 2-Oxoglutarate; Glycine; Succinate; L-Lysine; Thiamin diphosphate; Butanoyl-CoA; Acetoacetate; 2-Oxoadipate; Acetoacetyl-CoA; L-Pipecolate; 5-Aminopentanoate; N6-(L-1,3-Dicarboxypropyl)-L-lysine; (S)-2,3,4,5-Tetrahydropyridine-2-carboxylate; Carnitine; Glutarate; Glutaryl-CoA; D-Lysine; Crotonoyl-CoA; L-2-Aminoadipate; 5-Aminopentanamide; (R)-2-Hydroxyglutarate; (3S)-3,6-Diaminohexanoate; (S)-3-Hydroxybutanoyl-CoA; 4-Trimethylammoniobutanal; 4-Trimethylammoniobutanoate; (3S,5S)-3,5-Diaminohexanoate; Procollagen 5-hydroxy-L-lysine; (3S)-3-Hydroxy-N6,N6,N6-trimethyl-L-lysine; Cadaverine; Protein lysine; N6-Acetyl-L-lysine; 5-Acetamidopentanoate; (S)-2-Hydroxyglutarate; 6-Amino-2-oxohexanoate; 5-Oxopentanoate; 5-Phosphooxy-L-lysine; (S)-5-Amino-3-oxohexanoic acid; N6,N6,N6-Trimethyl-L-lysine; D-Lysopine; L-2-Aminoadipate 6-semialdehyde; Delta1-Piperideine-2-carboxylate; 5-(D-Galactosyloxy)-L-lysine-procollagen; (2R,5S)-2,5-Diaminohexanoate; L-3-Aminobutyryl-CoA; Protein N6-methyl-L-lysine; Protein N6,N6-dimethyl-L-lysine; Protein N6,N6,N6-trimethyl-L-lysine; 6-Acetamido-2-oxohexanoate; 2-Amino-5-oxohexanoate; [Dihydrolipoyllysine-residue succinyltransferase] S-glutaryldihydrolipoyllysine; 5-Aminopentanal; Enzyme N6-(lipoyl)lysine; Enzyme N6-(dihydrolipoyl)lysine; L-Hydroxylysine; 4-Carboxy-1-hydroxybutyryl-ThPP

[Related pathways]
- Citrate cycle (TCA cycle); Lysine biosynthesis; Biotin metabolism
